A KEGG organism pathway
Organism: Nomia melanderi (Alkali bee) (Eukaryotes > Animals > Insects > Hymenoptera)
Derived from the reference map by orthology, which does not show that the pathway is active here.

## Reaction sequence 1 (genes listed for only part of it)
1) Palmitoyl-CoA => trans-Hexadec-2-enoyl-CoA. Palmitoyl-CoA + FAD <=> trans-Hexadec-2-enoyl-CoA + FADH2 (R01279, EC 1.3.3.6, 1.3.8.7, 1.3.8.9). Catalysed by acyl-CoA oxidase: 116431488, 116425411; acyl-CoA dehydrogenase: Mcad (116433132); very long chain acyl-CoA dehydrogenase: Acadvl (116431343).
2) trans-Hexadec-2-enoyl-CoA <=> (S)-3-Hydroxyhexadecanoyl-CoA. (S)-3-Hydroxyhexadecanoyl-CoA <=> trans-Hexadec-2-enoyl-CoA + H2O (R04738, EC 4.2.1.17). Catalysed by enoyl-CoA hydratase: Echs1 (116425830); enoyl-CoA hydratase / long-chain 3-hydroxyacyl-CoA dehydrogenase: Mtpalpha (116435158).
3) (S)-3-Hydroxyhexadecanoyl-CoA <=> 3-Oxopalmitoyl-CoA. (S)-3-Hydroxyhexadecanoyl-CoA + NAD+ <=> 3-Oxopalmitoyl-CoA + NADH + H+ (R04737, EC 1.1.1.211). Catalysed by enoyl-CoA hydratase / long-chain 3-hydroxyacyl-CoA dehydrogenase: Mtpalpha.
4) 3-Oxopalmitoyl-CoA <=> Tetradecanoyl-CoA + Acetyl-CoA. Tetradecanoyl-CoA + Acetyl-CoA <=> CoA + 3-Oxopalmitoyl-CoA (R03991, EC 2.3.1.16). Catalysed by acetyl-CoA acyltransferase 2: yip2 (116433705); acetyl-CoA acyltransferase: Mtpbeta (116427307).
5) Tetradecanoyl-CoA => trans-Tetradec-2-enoyl-CoA. Tetradecanoyl-CoA + FAD <=> trans-Tetradec-2-enoyl-CoA + FADH2 (R03990, EC 1.3.3.6, 1.3.8.7, 1.3.8.9). Catalysed by acyl-CoA oxidase: 116431488, 116425411; acyl-CoA dehydrogenase: Mcad; very long chain acyl-CoA dehydrogenase: Acadvl.
6) trans-Tetradec-2-enoyl-CoA <=> (S)-3-Hydroxytetradecanoyl-CoA. (S)-3-Hydroxytetradecanoyl-CoA <=> trans-Tetradec-2-enoyl-CoA + H2O (R04740, EC 4.2.1.17). Catalysed by enoyl-CoA hydratase: Echs1; enoyl-CoA hydratase / long-chain 3-hydroxyacyl-CoA dehydrogenase: Mtpalpha.
7) (S)-3-Hydroxytetradecanoyl-CoA <=> 3-Oxotetradecanoyl-CoA. (S)-3-Hydroxytetradecanoyl-CoA + NAD+ <=> 3-Oxotetradecanoyl-CoA + NADH (R04739, EC 1.1.1.211). Catalysed by enoyl-CoA hydratase / long-chain 3-hydroxyacyl-CoA dehydrogenase: Mtpalpha.
8) 3-Oxotetradecanoyl-CoA <=> Lauroyl-CoA + Acetyl-CoA. Lauroyl-CoA + Acetyl-CoA <=> CoA + 3-Oxotetradecanoyl-CoA (R03858, EC 2.3.1.16). Catalysed by acetyl-CoA acyltransferase 2: yip2; acetyl-CoA acyltransferase: Mtpbeta.
9) Lauroyl-CoA => 2-trans-Dodecenoyl-CoA. Lauroyl-CoA + FAD <=> 2-trans-Dodecenoyl-CoA + FADH2 (R03857, EC 1.3.3.6, 1.3.8.7). Catalysed by acyl-CoA oxidase: 116431488, 116425411; acyl-CoA dehydrogenase: Mcad.
10) 2-trans-Dodecenoyl-CoA <=> (S)-3-Hydroxydodecanoyl-CoA. (S)-3-Hydroxydodecanoyl-CoA <=> 2-trans-Dodecenoyl-CoA + H2O (R04170, EC 4.2.1.17). Catalysed by enoyl-CoA hydratase: Echs1; enoyl-CoA hydratase / long-chain 3-hydroxyacyl-CoA dehydrogenase: Mtpalpha.
11) (S)-3-Hydroxydodecanoyl-CoA <=> 3-Oxododecanoyl-CoA. (S)-3-Hydroxydodecanoyl-CoA + NAD+ <=> 3-Oxododecanoyl-CoA + NADH + H+ (R04741, EC 1.1.1.211). Catalysed by enoyl-CoA hydratase / long-chain 3-hydroxyacyl-CoA dehydrogenase: Mtpalpha.
12) 3-Oxododecanoyl-CoA <=> Decanoyl-CoA + Acetyl-CoA. Decanoyl-CoA + Acetyl-CoA <=> CoA + 3-Oxododecanoyl-CoA (R04742, EC 2.3.1.16). Catalysed by acetyl-CoA acyltransferase 2: yip2; acetyl-CoA acyltransferase: Mtpbeta.
13) Decanoyl-CoA => trans-Dec-2-enoyl-CoA. Decanoyl-CoA + FAD <=> trans-Dec-2-enoyl-CoA + FADH2 (R04754, EC 1.3.3.6, 1.3.8.7). Catalysed by acyl-CoA oxidase: 116431488, 116425411; acyl-CoA dehydrogenase: Mcad.
14) trans-Dec-2-enoyl-CoA <=> (S)-Hydroxydecanoyl-CoA. (S)-Hydroxydecanoyl-CoA <=> trans-Dec-2-enoyl-CoA + H2O (R04744, EC 4.2.1.17). Catalysed by enoyl-CoA hydratase: Echs1; enoyl-CoA hydratase / long-chain 3-hydroxyacyl-CoA dehydrogenase: Mtpalpha.
15) (S)-Hydroxydecanoyl-CoA <=> 3-Oxodecanoyl-CoA. (S)-Hydroxydecanoyl-CoA + NAD+ <=> 3-Oxodecanoyl-CoA + NADH + H+ (R04743, EC 1.1.1.211). Catalysed by enoyl-CoA hydratase / long-chain 3-hydroxyacyl-CoA dehydrogenase: Mtpalpha.
16) 3-Oxodecanoyl-CoA <=> Octanoyl-CoA + Acetyl-CoA. Octanoyl-CoA + Acetyl-CoA <=> CoA + 3-Oxodecanoyl-CoA (R03778, EC 2.3.1.16). Catalysed by acetyl-CoA acyltransferase 2: yip2; acetyl-CoA acyltransferase: Mtpbeta.
17) Octanoyl-CoA => trans-Oct-2-enoyl-CoA. Octanoyl-CoA + FAD <=> trans-Oct-2-enoyl-CoA + FADH2 (R03777, EC 1.3.3.6, 1.3.8.7). Catalysed by acyl-CoA oxidase: 116431488, 116425411; acyl-CoA dehydrogenase: Mcad.
18) trans-Oct-2-enoyl-CoA <=> (S)-3-Hydroxyoctanoyl-CoA. (S)-3-Hydroxyoctanoyl-CoA <=> trans-Oct-2-enoyl-CoA + H2O (R04746, EC 4.2.1.17). Catalysed by enoyl-CoA hydratase: Echs1; enoyl-CoA hydratase / long-chain 3-hydroxyacyl-CoA dehydrogenase: Mtpalpha.
19) (S)-3-Hydroxyoctanoyl-CoA <=> 3-Oxooctanoyl-CoA. (S)-3-Hydroxyoctanoyl-CoA + NAD+ <=> 3-Oxooctanoyl-CoA + NADH + H+ (R04745, EC 1.1.1.211). Catalysed by enoyl-CoA hydratase / long-chain 3-hydroxyacyl-CoA dehydrogenase: Mtpalpha.
20) 3-Oxooctanoyl-CoA <=> Hexanoyl-CoA + Acetyl-CoA. Hexanoyl-CoA + Acetyl-CoA <=> CoA + 3-Oxooctanoyl-CoA (R04747, EC 2.3.1.16). Catalysed by acetyl-CoA acyltransferase 2: yip2; acetyl-CoA acyltransferase: Mtpbeta.
21) Hexanoyl-CoA => trans-Hex-2-enoyl-CoA. Hexanoyl-CoA + FAD <=> trans-Hex-2-enoyl-CoA + FADH2 (R04751, EC 1.3.3.6, 1.3.8.1, 1.3.8.5, 1.3.8.7). Catalysed by acyl-CoA oxidase: 116431488, 116425411; butyryl-CoA dehydrogenase: Arc42 (116430187); acyl-CoA dehydrogenase: Mcad; short-chain 2-methylacyl-CoA dehydrogenase: 116431539.
22) trans-Hex-2-enoyl-CoA <=> (S)-Hydroxyhexanoyl-CoA. (S)-Hydroxyhexanoyl-CoA <=> trans-Hex-2-enoyl-CoA + H2O (R04749, EC 4.2.1.17). Catalysed by enoyl-CoA hydratase: Echs1; enoyl-CoA hydratase / long-chain 3-hydroxyacyl-CoA dehydrogenase: Mtpalpha.
23) (S)-Hydroxyhexanoyl-CoA <=> 3-Oxohexanoyl-CoA. (S)-Hydroxyhexanoyl-CoA + NAD+ <=> 3-Oxohexanoyl-CoA + NADH + H+ (R04748, EC 1.1.1.211). Catalysed by enoyl-CoA hydratase / long-chain 3-hydroxyacyl-CoA dehydrogenase: Mtpalpha.
24) 3-Oxohexanoyl-CoA <=> Butanoyl-CoA + Acetyl-CoA. Acetyl-CoA + Butanoyl-CoA <=> CoA + 3-Oxohexanoyl-CoA (R01177, EC 2.3.1.16, 2.3.1.9). Catalysed by acetyl-CoA C-acetyltransferase: Acat2 (116427965), 116428672, Acat1 (116433202); acetyl-CoA acyltransferase 2: yip2; acetyl-CoA acyltransferase: Mtpbeta.
25) Butanoyl-CoA => Crotonoyl-CoA. Butanoyl-CoA + FAD <=> FADH2 + Crotonoyl-CoA (R01175, EC 1.3.3.6, 1.3.8.1, 1.3.8.7). Catalysed by acyl-CoA oxidase: 116431488, 116425411; butyryl-CoA dehydrogenase: Arc42; acyl-CoA dehydrogenase: Mcad; short-chain 2-methylacyl-CoA dehydrogenase: 116431539.
26) Crotonoyl-CoA <=> (S)-3-Hydroxybutanoyl-CoA. (S)-3-Hydroxybutanoyl-CoA <=> Crotonoyl-CoA + H2O (R03026, EC 4.2.1.17). Catalysed by enoyl-CoA hydratase: Echs1; enoyl-CoA hydratase / long-chain 3-hydroxyacyl-CoA dehydrogenase: Mtpalpha.
27) (S)-3-Hydroxybutanoyl-CoA <=> Acetoacetyl-CoA. Reaction R01975. No gene is listed for this step.
28) Acetoacetyl-CoA <=> Acetyl-CoA. 2 Acetyl-CoA <=> CoA + Acetoacetyl-CoA (R00238, EC 2.3.1.16, 2.3.1.9). Catalysed by acetyl-CoA C-acetyltransferase: Acat2, 116428672, Acat1; acetyl-CoA acyltransferase 2: yip2; acetyl-CoA acyltransferase: Mtpbeta.

## Further reactions
  Hexadecanoic acid <=> Palmitoyl-CoA. ATP + Hexadecanoic acid + CoA <=> AMP + Palmitoyl-CoA + Diphosphate (R01280, EC 6.2.1.3). Catalysed by long-chain-fatty-acid---CoA ligase: 116428492, Acsl (116432881); long-chain-fatty-acid---CoA ligase: bgm (116426931).
  L-Palmitoylcarnitine => Palmitoyl-CoA. Palmitoyl-CoA + L-Carnitine <=> CoA + L-Palmitoylcarnitine (R01923, EC 2.3.1.21). Catalysed by carnitine O-palmitoyltransferase 1, liver isoform: whd (116433379); carnitine O-palmitoyltransferase 2: CPT2 (116433196).
  Glutaryl-CoA => Crotonoyl-CoA. Glutaryl-CoA + FAD <=> FADH2 + Crotonoyl-CoA + CO2 (R02487, EC 1.3.8.6). Catalysed by glutaryl-CoA dehydrogenase: 116433612.
  cis,cis-3,6-Dodecadienoyl-CoA <=> trans,cis-Lauro-2,6-dienoyl-CoA (R04756, EC 5.3.3.8). Catalysed by Delta3-Delta2-enoyl-CoA isomerase: 116424309; Delta3-Delta2-enoyl-CoA isomerase: 116428378.
  Primary alcohol <=> Aldehyde. Primary alcohol + NAD+ <=> Aldehyde + NADH + H+ (R00623, EC 1.1.1.1). Catalysed by S-(hydroxymethyl)glutathione dehydrogenase / alcohol dehydrogenase: Fdh (116432410).
  Aldehyde <=> Fatty acid. Aldehyde + NAD+ + H2O <=> Fatty acid + NADH + H+ (R00631, EC 1.2.1.3). Catalysed by aldehyde dehydrogenase (NAD+): 116435209, Aldh (116426773); aldehyde dehydrogenase family 7 member A1: Aldh7A1 (116425255).

This pathway is Fatty acid degradation - Nomia melanderi (Alkali bee).
KEGG pathway nmea00071
Class: Metabolism > Lipid metabolism

## Modules complete in this genome
  beta-Oxidation, acyl-CoA synthesis (M00086)
  beta-Oxidation (M00087)
